Regulon: L484_002388 targets
Species: Morus notabilis
Database: PlantRegMap
Method: promoter motif matches that lie in conserved elements or pass the FunTFBS conservation filter

Targets with a functional binding site (FunTFBS) (251):
CDPK-related, hypothetical, L484_000706, L484_000727, L484_001091, L484_001239, L484_001257, L484_001353, L484_001538, L484_001547, L484_001609, L484_001690, L484_001890, L484_001895, L484_002285, L484_002336, L484_002651, L484_002688, L484_002888, L484_002931, L484_003174, L484_003212, L484_003413, L484_003571, L484_003698,
L484_003723, L484_003903, L484_004034, L484_004036, L484_004161, L484_004381, L484_004443, L484_004522, L484_004823, L484_004852, L484_005207, L484_005208, L484_005272, L484_005437, L484_005506, L484_005519, L484_005684, L484_005698, L484_005776, L484_005913, L484_006109, L484_006404, L484_006610, L484_006688, L484_006949,
L484_006996, L484_007153, L484_007187, L484_007188, L484_007210, L484_007218, L484_007231, L484_007306, L484_007610, L484_007752, L484_007950, L484_007995, L484_008033, L484_008236, L484_008295, L484_008346, L484_008354, L484_008462, L484_008582, L484_008668, L484_008829, L484_008927, L484_009030, L484_009089, L484_009090,
L484_009127, L484_009132, L484_009177, L484_009360, L484_009567, L484_009600, L484_009763, L484_010024, L484_010037, L484_010089, L484_010161, L484_010231, L484_010280, L484_010286, L484_010287, L484_010318, L484_010352, L484_010393, L484_010401, L484_010430, L484_010438, L484_010842, L484_011016, L484_011064, L484_011069,
L484_011134, L484_011193, L484_011268, L484_011494, L484_011623, L484_011655, L484_011751, L484_012199, L484_012280, L484_012390, L484_012470, L484_012473, L484_012565, L484_012911, L484_012914, L484_012944, L484_013106, L484_013163, L484_013248, L484_013300, L484_013363, L484_013607, L484_013608, L484_013678, L484_013908,
L484_014057, L484_014111, L484_014314, L484_014395, L484_014436, L484_014470, L484_014910, L484_014958, L484_015229, L484_015261, L484_015321, L484_015420, L484_015449, L484_015706, L484_015951, L484_015984, L484_016022, L484_016180, L484_016204, L484_016441, L484_016451, L484_016578, L484_016837, L484_016957, L484_016965,
L484_017078, L484_017191, L484_017230, L484_017335, L484_017358, L484_017502, L484_017734, L484_017807, L484_017853, L484_017874, L484_017970, L484_017982, L484_018221, L484_018257, L484_018520, L484_018625, L484_018723, L484_018772, L484_018835, L484_018996, L484_019521, L484_019532, L484_019613, L484_019866, L484_019979,
L484_020016, L484_020353, L484_020355, L484_020372, L484_020377, L484_020440, L484_020480, L484_020507, L484_020921, L484_020923, L484_021000, L484_021067, L484_021121, L484_021134, L484_021504, L484_021576, L484_021682, L484_021707, L484_021809, L484_021959, L484_022156, L484_022183, L484_022184, L484_022198, L484_022355,
L484_022386, L484_022453, L484_022585, L484_022818, L484_022926, L484_022964, L484_023356, L484_023364, L484_023365, L484_023803, L484_023898, L484_024009, L484_024064, L484_024067, L484_024076, L484_024150, L484_024240, L484_024245, L484_024401, L484_024539, L484_024610, L484_024646, L484_024659, L484_024800, L484_024827,
L484_024828, L484_024883, L484_024944, L484_024972, L484_025771, L484_025773, L484_025794, L484_025942, L484_026039, L484_026061, L484_026062, L484_026309, L484_026380, L484_026523, L484_026593, L484_026624, L484_026811, L484_026875, L484_027299, L484_027334, L484_027417, L484_027457, L484_027524, L484_027548, L484_027679,
L484_027921

Targets with a motif in a conserved element (1123):
Hydroxycinnamoyl-Coenzyme, L484_000688, L484_000769, L484_000808, L484_000816, L484_000818, L484_000827, L484_000843, L484_000848, L484_000941, L484_001001, L484_001066, L484_001081, L484_001086, L484_001155, L484_001165, L484_001199, L484_001219, L484_001222, L484_001229, L484_001285, L484_001330, L484_001395, L484_001456, L484_001497,
L484_001498, L484_001520, L484_001678, L484_001713, L484_001731, L484_001755, L484_001758, L484_001776, L484_001777, L484_001866, L484_001891, L484_001892, L484_001912, L484_001920, L484_001930, L484_001931, L484_001933, L484_001947, L484_002027, L484_002046, L484_002049, L484_002064, L484_002093, L484_002185, L484_002208,
L484_002221, L484_002225, L484_002226, L484_002274, L484_002311, L484_002337, L484_002350, L484_002379, L484_002382, L484_002390, L484_002415, L484_002424, L484_002439, L484_002449, L484_002474, L484_002542, L484_002543, L484_002590, L484_002597, L484_002599, L484_002619, L484_002681, L484_002689, L484_002704, L484_002728,
L484_002741, L484_002751, L484_002755, L484_002756, L484_002791, L484_002854, L484_002855, L484_002856, L484_002924, L484_003001, L484_003010, L484_003045, L484_003064, L484_003089, L484_003090, L484_003102, L484_003103, L484_003121, L484_003143, L484_003201, L484_003213, L484_003229, L484_003317, L484_003329, L484_003360,
L484_003379, L484_003440, L484_003449, L484_003458, L484_003461, L484_003462, L484_003536, L484_003557, L484_003569, L484_003639, L484_003661, L484_003679, L484_003684, L484_003747, L484_003806, L484_003821, L484_003825, L484_003831, L484_003849, L484_003854, L484_003915, L484_003929, L484_003956, L484_003960, L484_003974,
L484_003986, L484_004048, L484_004090, L484_004091, L484_004124, L484_004138, L484_004182, L484_004201, L484_004220, L484_004230, L484_004344, L484_004347, L484_004349, L484_004364, L484_004408, L484_004426, L484_004439, L484_004465, L484_004503, L484_004515, L484_004547, L484_004606, L484_004617, L484_004618, L484_004645,
L484_004652, L484_004655, L484_004664, L484_004738, L484_004803, L484_004819, L484_004853, L484_004857, L484_004893, L484_004896, L484_004916, L484_004946, L484_004956, L484_004986, L484_005036, L484_005058, L484_005098, L484_005108, L484_005120, L484_005145, L484_005156, L484_005157, L484_005164, L484_005198, L484_005210,
L484_005229, L484_005236, L484_005243, L484_005286, L484_005308, L484_005309, L484_005325, L484_005350, L484_005425, L484_005444, L484_005470, L484_005503, L484_005514, L484_005515, L484_005539, L484_005540, L484_005541, L484_005558, L484_005636, L484_005637, L484_005666, L484_005683, L484_005706, L484_005707, L484_005755,
L484_005761, L484_005773, L484_005805, L484_005849, L484_005874, L484_005881, L484_005888, L484_005900, L484_005927, L484_005961, L484_005973, L484_005995, L484_006010, L484_006014, L484_006047, L484_006090, L484_006091, L484_006152, L484_006169, L484_006401, L484_006406, L484_006414, L484_006438, L484_006441, L484_006446,
L484_006454, L484_006490, L484_006546, L484_006547, L484_006579, L484_006581, L484_006603, L484_006626, L484_006627, L484_006666, L484_006667, L484_006669, L484_006680, L484_006686, L484_006701, L484_006744, L484_006755, L484_006785, L484_006790, L484_006813, L484_006845, L484_006854, L484_006875, L484_006906, L484_006908,
L484_006911, L484_006986, L484_006994, L484_007012, L484_007030, L484_007037, L484_007038, L484_007083, L484_007085, L484_007123, L484_007152, L484_007156, L484_007196, L484_007197, L484_007201, L484_007204, L484_007215, L484_007222, L484_007235, L484_007277, L484_007315, L484_007334, L484_007351, L484_007352, L484_007376,
L484_007402, L484_007411, L484_007453, L484_007467, L484_007477, L484_007491, L484_007492, L484_007532, L484_007535, L484_007538, L484_007559, L484_007573, L484_007590, L484_007629, L484_007649, L484_007673, L484_007677, L484_007678, L484_007685, L484_007706, L484_007712, L484_007721, L484_007738, L484_007757, L484_007762,
L484_007775, L484_007784, L484_007790, L484_007815, L484_007826, L484_007909, L484_007970, L484_007979, L484_007994, L484_008001, L484_008004, L484_008011, L484_008016, L484_008063, L484_008068, L484_008115, L484_008140, L484_008252, L484_008274, L484_008293, L484_008304, L484_008307, L484_008331, L484_008370, L484_008382,
L484_008457, L484_008460, L484_008498, L484_008505, L484_008574, L484_008626, L484_008628, L484_008658, L484_008728, L484_008742, L484_008787, L484_008795, L484_008798, L484_008827, L484_008845, L484_008863, L484_008875, L484_008895, L484_008907, L484_008929, L484_008936, L484_008954, L484_008985, L484_008990, L484_008997,
L484_009038, L484_009041, L484_009109, L484_009130, L484_009174, L484_009191, L484_009209, L484_009214, L484_009272, L484_009288, L484_009294, L484_009305, L484_009375, L484_009380, L484_009438, L484_009443, L484_009486, L484_009552, L484_009555, L484_009556, L484_009560, L484_009562, L484_009577, L484_009601, L484_009621,
L484_009631, L484_009666, L484_009682, L484_009712, L484_009723, L484_009729, L484_009734, L484_009749, L484_009780, L484_009820, L484_009822, L484_009836, L484_009870, L484_009900, L484_009903, L484_009954, L484_009963, L484_009966, L484_009974, L484_009978, L484_009989, L484_010018, L484_010059, L484_010091, L484_010097,
L484_010103, L484_010166, L484_010181, L484_010183, L484_010198, L484_010242, L484_010245, L484_010314, L484_010334, L484_010340, L484_010345, L484_010357, L484_010370, L484_010390, L484_010396, L484_010420, L484_010439, L484_010508, L484_010513, L484_010521, L484_010540, L484_010563, L484_010568, L484_010594, L484_010711,
L484_010719, L484_010745, L484_010782, L484_010787, L484_010813, L484_010820, L484_010844, L484_010886, L484_010922, L484_010945, L484_010947, L484_010958, L484_010965, L484_010972, L484_011007, L484_011054, L484_011081, L484_011150, L484_011151, L484_011194, L484_011199, L484_011217, L484_011231, L484_011234, L484_011239,
L484_011267, L484_011275, L484_011276, L484_011280, L484_011293, L484_011302, L484_011320, L484_011325, L484_011326, L484_011481, L484_011512, L484_011562, L484_011592, L484_011594, L484_011625, L484_011660, L484_011664, L484_011734, L484_011742, L484_011774, L484_011809, L484_011814, L484_011815, L484_011869, L484_011891,
L484_011929, L484_011944, L484_011961, L484_011969, L484_011978, L484_012016, L484_012099, L484_012116, L484_012159, L484_012180, L484_012232, L484_012237, L484_012239, L484_012249, L484_012281, L484_012368, L484_012408, L484_012415, L484_012424, L484_012452, L484_012479, L484_012524, L484_012532, L484_012549, L484_012555,
L484_012559, L484_012583, L484_012619, L484_012646, L484_012662, L484_012807, L484_012829, L484_012841, L484_012873, L484_012946, L484_012967, L484_013008, L484_013042, L484_013045, L484_013083, L484_013138, L484_013172, L484_013190, L484_013195, L484_013308, L484_013350, L484_013365, L484_013371, L484_013377, L484_013402,
L484_013404, L484_013420, L484_013426, L484_013448, L484_013452, L484_013497, L484_013570, L484_013581, L484_013616, L484_013620, L484_013654, L484_013683, L484_013717, L484_013720, L484_013749, L484_013751, L484_013774, L484_013775, L484_013778, L484_013784, L484_013801, L484_013829, L484_013861, L484_013919, L484_013949,
L484_013956, L484_014002, L484_014029, L484_014033, L484_014052, L484_014081, L484_014099, L484_014180, L484_014183, L484_014191, L484_014213, L484_014216, L484_014223, L484_014261, L484_014304, L484_014375, L484_014394, L484_014403, L484_014445, L484_014463, L484_014487, L484_014490, L484_014494, L484_014499, L484_014542,
L484_014544, L484_014547, L484_014555, L484_014568, L484_014592, L484_014608, L484_014620, L484_014637, L484_014654, L484_014748, L484_014752, L484_014778, L484_014809, L484_014866, L484_014879, L484_014940, L484_015006, L484_015010, L484_015038, L484_015046, L484_015058, L484_015067, L484_015070, L484_015072, L484_015075,
L484_015082, L484_015083, L484_015084, L484_015102, L484_015118, L484_015129, L484_015149, L484_015162, L484_015170, L484_015178, L484_015203, L484_015235, L484_015294, L484_015295, L484_015308, L484_015310, L484_015322, L484_015324, L484_015341, L484_015342, L484_015358, L484_015370, L484_015377, L484_015387, L484_015413,
L484_015442, L484_015443, L484_015458, L484_015485, L484_015486, L484_015572, L484_015596, L484_015758, L484_015776, L484_015783, L484_015821, L484_015827, L484_015854, L484_015869, L484_015942, L484_015943, L484_016099, L484_016119, L484_016128, L484_016182, L484_016256, L484_016259, L484_016278, L484_016292, L484_016301,
L484_016307, L484_016314, L484_016413, L484_016431, L484_016432, L484_016433, L484_016447, L484_016475, L484_016499, L484_016508, L484_016524, L484_016526, L484_016535, L484_016561, L484_016588, L484_016636, L484_016668, L484_016677, L484_016678, L484_016680, L484_016695, L484_016722, L484_016762, L484_016816, L484_016829,
L484_016838, L484_016903, L484_016931, L484_017019, L484_017025, L484_017058, L484_017060, L484_017067, L484_017068, L484_017085, L484_017092, L484_017132, L484_017152, L484_017202, L484_017239, L484_017264, L484_017271, L484_017320, L484_017368, L484_017418, L484_017443, L484_017463, L484_017466, L484_017467, L484_017512,
L484_017560, L484_017592, L484_017608, L484_017611, L484_017613, L484_017617, L484_017618, L484_017626, L484_017645, L484_017691, L484_017693, L484_017710, L484_017712, L484_017727, L484_017764, L484_017765, L484_017766, L484_017768, L484_017785, L484_017806, L484_017844, L484_017847, L484_017876, L484_017947, L484_018031,
L484_018097, L484_018150, L484_018210, L484_018223, L484_018228, L484_018262, L484_018273, L484_018305, L484_018334, L484_018358, L484_018360, L484_018365, L484_018370, L484_018402, L484_018405, L484_018429, L484_018464, L484_018485, L484_018490, L484_018526, L484_018581, L484_018616, L484_018618, L484_018634, L484_018651,
L484_018677, L484_018683, L484_018684, L484_018687, L484_018712, L484_018748, L484_018773, L484_018796, L484_018814, L484_018819, L484_018824, L484_018830, L484_018842, L484_018844, L484_018856, L484_018869, L484_018887, L484_018976, L484_018979, L484_018981, L484_018982, L484_018985, L484_018997, L484_019003, L484_019004,
L484_019029, L484_019040, L484_019052, L484_019213, L484_019274, L484_019288, L484_019319, L484_019398, L484_019402, L484_019446, L484_019503, L484_019506, L484_019554, L484_019577, L484_019584, L484_019591, L484_019631, L484_019633, L484_019652, L484_019681, L484_019696, L484_019697, L484_019700, L484_019741, L484_019749,
L484_019751, L484_019764, L484_019765, L484_019767, L484_019772, L484_019785, L484_019788, L484_019792, L484_019849, L484_019855, L484_019859, L484_019870, L484_019940, L484_020019, L484_020122, L484_020133, L484_020144, L484_020151, L484_020152, L484_020222, L484_020223, L484_020225, L484_020250, L484_020280, L484_020287,
L484_020324, L484_020331, L484_020347, L484_020382, L484_020412, L484_020413, L484_020415, L484_020515, L484_020516, L484_020517, L484_020555, L484_020602, L484_020609, L484_020632, L484_020636, L484_020675, L484_020688, L484_020708, L484_020731, L484_020763, L484_020766, L484_020861, L484_020930, L484_020934, L484_020953,
L484_021061, L484_021081, L484_021088, L484_021103, L484_021107, L484_021140, L484_021301, L484_021302, L484_021311, L484_021365, L484_021396, L484_021420, L484_021459, L484_021474, L484_021512, L484_021537, L484_021538, L484_021645, L484_021653, L484_021675, L484_021695, L484_021702, L484_021739, L484_021785, L484_021796,
L484_021840, L484_021846, L484_021852, L484_021854, L484_021893, L484_021923, L484_021989, L484_022026, L484_022033, L484_022035, L484_022047, L484_022051, L484_022062, L484_022075, L484_022090, L484_022107, L484_022164, L484_022171, L484_022206, L484_022208, L484_022211, L484_022224, L484_022279, L484_022327, L484_022328,
L484_022346, L484_022362, L484_022436, L484_022445, L484_022467, L484_022506, L484_022514, L484_022548, L484_022752, L484_022768, L484_022832, L484_022837, L484_022841, L484_022857, L484_022880, L484_022897, L484_022933, L484_022980, L484_023091, L484_023132, L484_023142, L484_023149, L484_023158, L484_023168, L484_023204,
L484_023210, L484_023264, L484_023313, L484_023314, L484_023318, L484_023352, L484_023393, L484_023437, L484_023440, L484_023456, L484_023463, L484_023488, L484_023493, L484_023507, L484_023513, L484_023516, L484_023577, L484_023584, L484_023588, L484_023640, L484_023641, L484_023685, L484_023686, L484_023769, L484_023790,
L484_023806, L484_023822, L484_023877, L484_023880, L484_023896, L484_023926, L484_023927, L484_023950, L484_023952, L484_023980, L484_024095, L484_024124, L484_024190, L484_024230, L484_024256, L484_024374, L484_024378, L484_024399, L484_024405, L484_024430, L484_024454, L484_024460, L484_024476, L484_024490, L484_024496,
L484_024507, L484_024511, L484_024515, L484_024527, L484_024593, L484_024621, L484_024630, L484_024657, L484_024669, L484_024696, L484_024767, L484_024784, L484_024805, L484_024844, L484_024868, L484_024878, L484_024887, L484_024922, L484_024952, L484_024977, L484_024979, L484_024980, L484_024986, L484_025029, L484_025036,
L484_025132, L484_025200, L484_025277, L484_025288, L484_025421, L484_025432, L484_025449, L484_025461, L484_025483, L484_025526, L484_025548, L484_025580, L484_025582, L484_025585, L484_025591, L484_025603, L484_025637, L484_025665, L484_025682, L484_025691, L484_025693, L484_025694, L484_025706, L484_025755, L484_025758,
L484_025759, L484_025795, L484_025797, L484_025811, L484_025831, L484_025845, L484_025860, L484_025870, L484_025916, L484_025917, L484_026030, L484_026058, L484_026079, L484_026088, L484_026099, L484_026198, L484_026244, L484_026255, L484_026272, L484_026278, L484_026280, L484_026284, L484_026285, L484_026287, L484_026291,
L484_026341, L484_026393, L484_026410, L484_026418, L484_026530, L484_026545, L484_026563, L484_026568, L484_026570, L484_026571, L484_026619, L484_026627, L484_026632, L484_026638, L484_026646, L484_026653, L484_026700, L484_026709, L484_026821, L484_026847, L484_026903, L484_026917, L484_026986, L484_026993, L484_027012,
L484_027028, L484_027081, L484_027123, L484_027136, L484_027170, L484_027203, L484_027251, L484_027274, L484_027312, L484_027321, L484_027333, L484_027343, L484_027347, L484_027366, L484_027389, L484_027404, L484_027433, L484_027443, L484_027470, L484_027495, L484_027496, L484_027531, L484_027537, L484_027628, L484_027632,
L484_027640, L484_027641, L484_027709, L484_027711, L484_027713, L484_027714, L484_027750, L484_027767, L484_027773, L484_027785, L484_027821, L484_027824, L484_027826, L484_027852, L484_027933, L484_027954, L484_027978, L484_028036, L484_028074, L484_028086, Probable, Protein, Uncharacterized
